Phosphatidylinositol phosphate biosynthesis in Micromonospora pisi

Class: Phospholipid metabolism. Proteins placed by automatic annotation (unreviewed entries).

Member. Genes: BDK92_5988 (A0A495JST1)
  a CDP-1,2-diacyl-sn-glycerol + 1D-myo-inositol 3-phosphate = a 1,2-diacyl-sn-glycero-3-phospho-(1D-myo-inositol-3-phosphate) + CMP + H(+) [RHEA:60504]
  1,2-di-(9Z-octadecenoyl)-sn-glycero-3-cytidine-5'-diphosphate + 1D-myo-inositol 3-phosphate = 1,2-di-(9Z-octadecenoyl)-sn-glycero-3-phospho-(1D-myo-inositol-3-phosphate) + CMP + H(+) [RHEA:61216]
